Organism: Gilliamella apicola wkB1, genome GCF_000599985.1 (Gammaproteobacteria); 6 of 46 orthologous groups of one pathway present.

- Cas3, CRISPR-Cas type I system-associated endonuclease/helicase Cas3 (COG1203): GAPWK_RS11860 (WP_038517540.1, 903 aa)
- Cas1, CRISPR-Cas system-associated integrase Cas1 (COG1518): GAPWK_RS11795 (WP_025316429.1, 305 aa)
- Cas5, CRISPR/Cas system-associated protein Cas5, RAMP superfamily (COG1688): GAPWK_RS11805 (WP_025316431.1, 247 aa)
- Cas6e, CRISPR-Cas system endoribonuclease Cas6e, RAMP superfamily (COG5934): GAPWK_RS11810 (WP_025316432.1, 354 aa)
- Cas8e, CRISPR-Cas system type I-E effector complex large subunit Cas8e (COG5942): GAPWK_RS11820 (WP_025316434.1, 508 aa)
- Cse2gr11, CRISPR-Cas system type I-E effector complex small subunit Cse2 (COG5949): GAPWK_RS11815 (WP_025316433.1, 211 aa)
Not found in this genome: Csm5 (COG1332), Cmr4 (COG1336), Csm3 (COG1337), Cas2 (COG1343), Cas10 (COG1353), Cmr1 (COG1367), Csm2 (COG1421), Cas4 (COG1468), Csx1 (COG1517), Csm4 (COG1567), Cas6 (COG1583), Cmr6 (COG1604), Cmr3 (COG1769), Cas7 (COG1857), Cas3 (COG2254), Cmr5 (COG3337), Csa3 (COG3415), Cas9 (COG3513), Cas7 (COG3649), Csm6 (COG4006), Cas4 (COG4343), Cas6a (COG5551), Cas10d (COG5930), Cas12a (COG5931), Cas3f (COG5932), Cas5f (COG5933), Cas6f (COG5935), Cas7f (COG5936), Cas8a4 (COG5937), Cas8b1 (COG5938), Cas8b2 (COG5939), Cas8b3 (COG5940), Cas8c (COG5941), Cas8f (COG5943), Cas8g1 (COG5944), Csb1gr7 (COG5945), Csb5gr5 (COG5946), Csc1gr5 (COG5947), Csc2gr7 (COG5948), Csx10gr5 (COG5950)

Pathway or system: CRISPR-Cas system.
